CUL1
Organism: Homo sapiens

Predicted complexes listed under this subunit:
- CUL1, CAND1 [hu.MAP]
- CUL1, FBXL20 [Havugimana2012]
- CUL1, FBXL15 [hu.MAP, hu.MAP2]
- CUL1, FBXO3, POLDIP2 [hu.MAP3]
- CAND2, CUL1, ECPAS, CAND1, FBXL15 [hu.MAP2]
- GNS, IDS, CUL1, SUMF1, ENGASE, FBXO3, POLDIP2 [hu.MAP3]
- COPS2, GPS1, CUL1, CUL2, COPS6, COPS4, COPS7B, COPS3 [Compleat, NetworkBlast]
- COPS2, GPS1, CUL1, COPS6, COPS4, COPS7B, COPS3, KCTD3 [Compleat, NetworkBlast]